Glycerol degradation via glycerol kinase pathway in Fusarium fujikuroi IMI 58289

Class: Polyol metabolism. Proteins placed by automatic annotation (unreviewed entries).

Other members. Genes: FFUJ_05952 (S0ECB1), FFUJ_10936 (S0EJ96)
